Cellular respiration > oxidative phosphorylation > NADH dehydrogenase complex > non-core modules > component NDUFC2
Vaccinium macrocarpon, MapMan bin assignment (PLAZA 5.0)

Identifier: 2.4.1.4.7
Parent bin: Cellular respiration > oxidative phosphorylation > NADH dehydrogenase complex > non-core modules

Genes assigned to this bin (1):
- vmacro03568
